S-adenosyl-L-methionine biosynthesis in Porphyridium purpureum

Class: Amino-acid biosynthesis. Proteins placed by automatic annotation (unreviewed entries).

Sub-pathway: S-adenosyl-L-methionine from L-methionine
Step 1 of 1: methionine adenosyltransferase (EC 2.5.1.6). Genes: FVE85_2760 (A0A5J4YSV7)
  L-methionine + ATP + H2O = S-adenosyl-L-methionine + phosphate + diphosphate [RHEA:21080]
